Organism: Populus trichocarpa
Source: PlantRegMap
Method: promoter scan with the factor's binding motif, no further support

Genes with the motif in their promoter (972):
Potri.001G004600, Potri.001G009700, Potri.001G025500, Potri.001G025900, Potri.001G026800, Potri.001G028800, Potri.001G029500, Potri.001G032900, Potri.001G034100, Potri.001G039600, Potri.001G041800, Potri.001G046000, Potri.001G050200, Potri.001G056700, Potri.001G057800, Potri.001G062100, Potri.001G065400, Potri.001G066200, Potri.001G078000, Potri.001G083500, Potri.001G089900, Potri.001G092100, Potri.001G094100, Potri.001G096700, Potri.001G099400,
Potri.001G104000, Potri.001G114000, Potri.001G115700, Potri.001G121700, Potri.001G124600, Potri.001G124700, Potri.001G128600, Potri.001G136100, Potri.001G136500, Potri.001G138500, Potri.001G142100, Potri.001G144400, Potri.001G145500, Potri.001G153100, Potri.001G154600, Potri.001G154800, Potri.001G155000, Potri.001G156000, Potri.001G163000, Potri.001G167300, Potri.001G167900, Potri.001G169800, Potri.001G172100, Potri.001G172400, Potri.001G181000,
Potri.001G182300, Potri.001G187400, Potri.001G192100, Potri.001G194600, Potri.001G201800, Potri.001G202000, Potri.001G204900, Potri.001G205400, Potri.001G206100, Potri.001G211200, Potri.001G213300, Potri.001G213500, Potri.001G217700, Potri.001G233700, Potri.001G234100, Potri.001G238100, Potri.001G240200, Potri.001G241300, Potri.001G241800, Potri.001G244600, Potri.001G259100, Potri.001G263900, Potri.001G266600, Potri.001G266900, Potri.001G274500,
Potri.001G279300, Potri.001G280100, Potri.001G281700, Potri.001G286000, Potri.001G287800, Potri.001G290100, Potri.001G290500, Potri.001G293100, Potri.001G293800, Potri.001G296500, Potri.001G297900, Potri.001G303900, Potri.001G304000, Potri.001G309000, Potri.001G310300, Potri.001G313300, Potri.001G315800, Potri.001G315900, Potri.001G321800, Potri.001G328800, Potri.001G329500, Potri.001G332500, Potri.001G333600, Potri.001G334500, Potri.001G335500,
Potri.001G336300, Potri.001G340200, Potri.001G340300, Potri.001G340400, Potri.001G340600, Potri.001G350600, Potri.001G350700, Potri.001G352600, Potri.001G353800, Potri.001G359500, Potri.001G366500, Potri.001G369600, Potri.001G385200, Potri.001G396900, Potri.001G400600, Potri.001G402600, Potri.001G404100, Potri.001G408300, Potri.001G411700, Potri.001G411800, Potri.001G412900, Potri.001G416600, Potri.001G420600, Potri.001G423400, Potri.001G424000,
Potri.001G424700, Potri.001G429000, Potri.001G441800, Potri.001G444200, Potri.001G444300, Potri.001G445400, Potri.001G460300, Potri.001G467600, Potri.002G004600, Potri.002G014000, Potri.002G015100, Potri.002G015400, Potri.002G021800, Potri.002G022200, Potri.002G023100, Potri.002G024200, Potri.002G031000, Potri.002G034200, Potri.002G035300, Potri.002G038700, Potri.002G039600, Potri.002G046900, Potri.002G049300, Potri.002G054700, Potri.002G055000,
Potri.002G056600, Potri.002G057900, Potri.002G060100, Potri.002G060200, Potri.002G061700, Potri.002G061800, Potri.002G063000, Potri.002G066000, Potri.002G067800, Potri.002G068800, Potri.002G070500, Potri.002G074600, Potri.002G079100, Potri.002G079900, Potri.002G082500, Potri.002G082900, Potri.002G083800, Potri.002G088400, Potri.002G093200, Potri.002G097600, Potri.002G101800, Potri.002G106700, Potri.002G107600, Potri.002G109500, Potri.002G111400,
Potri.002G111500, Potri.002G112600, Potri.002G113000, Potri.002G115900, Potri.002G118100, Potri.002G119300, Potri.002G119400, Potri.002G128700, Potri.002G133800, Potri.002G135100, Potri.002G137700, Potri.002G138100, Potri.002G146700, Potri.002G149400, Potri.002G157700, Potri.002G162600, Potri.002G170500, Potri.002G170600, Potri.002G170900, Potri.002G174000, Potri.002G182400, Potri.002G182500, Potri.002G185500, Potri.002G188800, Potri.002G190500,
Potri.002G198900, Potri.002G204900, Potri.002G207900, Potri.002G213200, Potri.002G222700, Potri.002G224600, Potri.002G232400, Potri.002G239500, Potri.002G245300, Potri.003G001500, Potri.003G002300, Potri.003G006200, Potri.003G010600, Potri.003G010800, Potri.003G011000, Potri.003G012000, Potri.003G015400, Potri.003G026400, Potri.003G038500, Potri.003G042200, Potri.003G042800, Potri.003G042900, Potri.003G063900, Potri.003G064000, Potri.003G067200,
Potri.003G077500, Potri.003G079700, Potri.003G092200, Potri.003G101400, Potri.003G101700, Potri.003G104500, Potri.003G107500, Potri.003G116000, Potri.003G124800, Potri.003G127800, Potri.003G131800, Potri.003G135900, Potri.003G136100, Potri.003G136600, Potri.003G137400, Potri.003G137600, Potri.003G144300, Potri.003G149000, Potri.003G151600, Potri.003G151700, Potri.003G161000, Potri.003G164300, Potri.003G169300, Potri.003G171500, Potri.003G173200,
Potri.003G176600, Potri.003G181700, Potri.003G184800, Potri.003G186900, Potri.003G188500, Potri.003G192300, Potri.003G192700, Potri.003G193900, Potri.003G211100, Potri.003G211900, Potri.003G216000, Potri.003G222000, Potri.004G001600, Potri.004G002500, Potri.004G034000, Potri.004G047100, Potri.004G050500, Potri.004G061100, Potri.004G084000, Potri.004G084800, Potri.004G092400, Potri.004G093200, Potri.004G095800, Potri.004G101700, Potri.004G108300,
Potri.004G116100, Potri.004G124500, Potri.004G135500, Potri.004G135700, Potri.004G135800, Potri.004G138300, Potri.004G138400, Potri.004G171600, Potri.004G172100, Potri.004G174300, Potri.004G174700, Potri.004G175200, Potri.004G176300, Potri.004G185700, Potri.004G187800, Potri.004G200000, Potri.004G200900, Potri.004G201400, Potri.004G209200, Potri.004G213500, Potri.004G216500, Potri.004G219600, Potri.004G220300, Potri.004G220900, Potri.004G221100,
Potri.004G226900, Potri.004G227100, Potri.004G227200, Potri.004G227400, Potri.004G230400, Potri.004G232600, Potri.005G001700, Potri.005G006400, Potri.005G006800, Potri.005G007400, Potri.005G013100, Potri.005G014300, Potri.005G015700, Potri.005G016100, Potri.005G021800, Potri.005G029800, Potri.005G030100, Potri.005G030800, Potri.005G031300, Potri.005G035600, Potri.005G036400, Potri.005G036800, Potri.005G038300, Potri.005G042400, Potri.005G042900,
Potri.005G044100, Potri.005G062500, Potri.005G063300, Potri.005G068100, Potri.005G069100, Potri.005G069500, Potri.005G078700, Potri.005G081700, Potri.005G082200, Potri.005G083100, Potri.005G085200, Potri.005G087300, Potri.005G087400, Potri.005G096700, Potri.005G106200, Potri.005G106300, Potri.005G108100, Potri.005G109200, Potri.005G109300, Potri.005G111100, Potri.005G114300, Potri.005G118600, Potri.005G135500, Potri.005G138100, Potri.005G144600,
Potri.005G153200, Potri.005G153300, Potri.005G156700, Potri.005G156900, Potri.005G158500, Potri.005G163500, Potri.005G163700, Potri.005G178900, Potri.005G181400, Potri.005G185800, Potri.005G189800, Potri.005G191000, Potri.005G195200, Potri.005G201400, Potri.005G203100, Potri.005G205000, Potri.005G218200, Potri.005G234000, Potri.005G236600, Potri.005G250800, Potri.005G251600, Potri.005G257400, Potri.006G004800, Potri.006G006800, Potri.006G008900,
Potri.006G009700, Potri.006G012000, Potri.006G013200, Potri.006G024100, Potri.006G035000, Potri.006G037100, Potri.006G039200, Potri.006G040300, Potri.006G040500, Potri.006G044100, Potri.006G044900, Potri.006G045700, Potri.006G046700, Potri.006G051000, Potri.006G056100, Potri.006G057700, Potri.006G070400, Potri.006G075600, Potri.006G076700, Potri.006G080600, Potri.006G083000, Potri.006G086400, Potri.006G092700, Potri.006G093000, Potri.006G095200,
Potri.006G095900, Potri.006G104600, Potri.006G114600, Potri.006G115100, Potri.006G117700, Potri.006G123200, Potri.006G127500, Potri.006G141400, Potri.006G141600, Potri.006G147600, Potri.006G151000, Potri.006G155000, Potri.006G158000, Potri.006G158700, Potri.006G160100, Potri.006G163300, Potri.006G164600, Potri.006G165500, Potri.006G165700, Potri.006G173800, Potri.006G174200, Potri.006G180800, Potri.006G182400, Potri.006G186200, Potri.006G189800,
Potri.006G192900, Potri.006G193800, Potri.006G202100, Potri.006G207300, Potri.006G208700, Potri.006G214200, Potri.006G228400, Potri.006G234300, Potri.006G237000, Potri.006G237900, Potri.006G242600, Potri.006G244700, Potri.006G254600, Potri.006G256400, Potri.006G258100, Potri.006G260700, Potri.006G263300, Potri.006G277400, Potri.006G280800, Potri.007G001200, Potri.007G003000, Potri.007G006900, Potri.007G007700, Potri.007G009500, Potri.007G012700,
Potri.007G014600, Potri.007G021900, Potri.007G026300, Potri.007G032200, Potri.007G043000, Potri.007G043400, Potri.007G045900, Potri.007G049000, Potri.007G051600, Potri.007G063800, Potri.007G067500, Potri.007G079800, Potri.007G086100, Potri.007G088100, Potri.007G090500, Potri.007G096500, Potri.007G105900, Potri.007G110200, Potri.007G127500, Potri.007G127900, Potri.007G129700, Potri.007G132100, Potri.007G144800, Potri.008G015200, Potri.008G016100,
Potri.008G018800, Potri.008G021700, Potri.008G022100, Potri.008G024300, Potri.008G035200, Potri.008G036700, Potri.008G050700, Potri.008G052600, Potri.008G062300, Potri.008G062700, Potri.008G068900, Potri.008G070000, Potri.008G072400, Potri.008G074300, Potri.008G074500, Potri.008G080400, Potri.008G081700, Potri.008G083600, Potri.008G083700, Potri.008G090700, Potri.008G096700, Potri.008G097000, Potri.008G099300, Potri.008G116300, Potri.008G121400,
Potri.008G123900, Potri.008G124000, Potri.008G129400, Potri.008G133900, Potri.008G139000, Potri.008G147700, Potri.008G151600, Potri.008G156600, Potri.008G157900, Potri.008G158000, Potri.008G158200, Potri.008G162200, Potri.008G165400, Potri.008G167200, Potri.008G168600, Potri.008G172500, Potri.008G185400, Potri.008G198000, Potri.008G199200, Potri.008G209000, Potri.008G212300, Potri.008G219000, Potri.008G219900, Potri.008G221600, Potri.008G224200,
Potri.009G019500, Potri.009G020400, Potri.009G021500, Potri.009G023400, Potri.009G044100, Potri.009G045000, Potri.009G047100, Potri.009G050600, Potri.009G051700, Potri.009G072600, Potri.009G079000, Potri.009G081300, Potri.009G089300, Potri.009G098300, Potri.009G099300, Potri.009G101300, Potri.009G107000, Potri.009G108900, Potri.009G110200, Potri.009G110400, Potri.009G121300, Potri.009G124900, Potri.009G125300, Potri.009G126800, Potri.009G127400,
Potri.009G129000, Potri.009G129600, Potri.009G129700, Potri.009G133200, Potri.009G135200, Potri.009G135300, Potri.009G136600, Potri.009G138200, Potri.009G140100, Potri.009G141000, Potri.009G143400, Potri.009G147200, Potri.009G147400, Potri.009G159300, Potri.009G168000, Potri.009G168800, Potri.010G026800, Potri.010G027500, Potri.010G030800, Potri.010G031700, Potri.010G035400, Potri.010G045100, Potri.010G046400, Potri.010G048200, Potri.010G051500,
Potri.010G051700, Potri.010G052400, Potri.010G054600, Potri.010G055400, Potri.010G057300, Potri.010G064400, Potri.010G065000, Potri.010G065500, Potri.010G066200, Potri.010G066400, Potri.010G082500, Potri.010G082700, Potri.010G085000, Potri.010G089700, Potri.010G092500, Potri.010G092600, Potri.010G094100, Potri.010G095400, Potri.010G099300, Potri.010G104100, Potri.010G112800, Potri.010G116400, Potri.010G119300, Potri.010G119400, Potri.010G123400,
Potri.010G128800, Potri.010G138000, Potri.010G140600, Potri.010G141900, Potri.010G143600, Potri.010G144000, Potri.010G146500, Potri.010G152800, Potri.010G154700, Potri.010G163800, Potri.010G164100, Potri.010G166100, Potri.010G167200, Potri.010G168500, Potri.010G169200, Potri.010G171300, Potri.010G176000, Potri.010G183300, Potri.010G185300, Potri.010G189800, Potri.010G190800, Potri.010G191500, Potri.010G195000, Potri.010G197900, Potri.010G198000,
Potri.010G205600, Potri.010G206600, Potri.010G211000, Potri.010G212900, Potri.010G214300, Potri.010G215500, Potri.010G215700, Potri.010G217300, Potri.010G217400, Potri.010G218100, Potri.010G221500, Potri.010G222800, Potri.010G228000, Potri.010G228900, Potri.010G229000, Potri.010G231200, Potri.010G234300, Potri.010G237700, Potri.010G248600, Potri.010G249300, Potri.010G252800, Potri.010G254700, Potri.011G004000, Potri.011G005700, Potri.011G016000,
Potri.011G029200, Potri.011G029800, Potri.011G030200, Potri.011G032000, Potri.011G041500, Potri.011G043400, Potri.011G044400, Potri.011G044500, Potri.011G046700, Potri.011G046800, Potri.011G052900, Potri.011G053500, Potri.011G056800, Potri.011G057000, Potri.011G057500, Potri.011G060800, Potri.011G066000, Potri.011G079000, Potri.011G083900, Potri.011G084300, Potri.011G084700, Potri.011G087200, Potri.011G090600, Potri.011G094700, Potri.011G110800,
Potri.011G124000, Potri.011G126400, Potri.011G130400, Potri.011G146500, Potri.011G152000, Potri.012G000500, Potri.012G002500, Potri.012G006100, Potri.012G007800, Potri.012G017500, Potri.012G021400, Potri.012G048800, Potri.012G054300, Potri.012G054900, Potri.012G057200, Potri.012G059000, Potri.012G064200, Potri.012G071500, Potri.012G078800, Potri.012G090500, Potri.012G105000, Potri.012G105700, Potri.012G108200, Potri.012G108600, Potri.012G114100,
Potri.012G134200, Potri.013G001400, Potri.013G002800, Potri.013G006700, Potri.013G010000, Potri.013G011000, Potri.013G011900, Potri.013G012500, Potri.013G013600, Potri.013G017500, Potri.013G021400, Potri.013G024400, Potri.013G026900, Potri.013G028800, Potri.013G030400, Potri.013G048400, Potri.013G049900, Potri.013G050600, Potri.013G065900, Potri.013G066600, Potri.013G070600, Potri.013G082300, Potri.013G088300, Potri.013G098900, Potri.013G108600,
Potri.013G108700, Potri.013G113700, Potri.013G118000, Potri.013G133000, Potri.013G142600, Potri.013G148500, Potri.013G160000, Potri.014G000600, Potri.014G002200, Potri.014G013400, Potri.014G021600, Potri.014G022800, Potri.014G028700, Potri.014G029900, Potri.014G049400, Potri.014G054800, Potri.014G058400, Potri.014G058500, Potri.014G061100, Potri.014G071000, Potri.014G073100, Potri.014G081000, Potri.014G081300, Potri.014G083300, Potri.014G083900,
Potri.014G084400, Potri.014G084900, Potri.014G085600, Potri.014G097300, Potri.014G098400, Potri.014G099300, Potri.014G100300, Potri.014G104400, Potri.014G114800, Potri.014G114900, Potri.014G115200, Potri.014G118600, Potri.014G125000, Potri.014G125100, Potri.014G132000, Potri.014G144400, Potri.014G153800, Potri.014G159200, Potri.014G171300, Potri.014G173200, Potri.014G174800, Potri.014G178100, Potri.014G180100, Potri.014G187200, Potri.014G188900,
Potri.014G192100, Potri.014G192700, Potri.015G002200, Potri.015G015800, Potri.015G021500, Potri.015G021900, Potri.015G027900, Potri.015G033200, Potri.015G036400, Potri.015G044600, Potri.015G045300, Potri.015G055500, Potri.015G067400, Potri.015G069300, Potri.015G070100, Potri.015G072000, Potri.015G073800, Potri.015G079100, Potri.015G083400, Potri.015G083700, Potri.015G089600, Potri.015G096200, Potri.015G096600, Potri.015G099000, Potri.015G106400,
Potri.015G111000, Potri.015G116400, Potri.015G128300, Potri.015G130100, Potri.015G131100, Potri.015G142500, Potri.015G145400, Potri.015G147000, Potri.015G147100, Potri.016G009400, Potri.016G011900, Potri.016G012000, Potri.016G012500, Potri.016G015700, Potri.016G019900, Potri.016G020000, Potri.016G022100, Potri.016G040100, Potri.016G040400, Potri.016G042400, Potri.016G045200, Potri.016G049100, Potri.016G049900, Potri.016G051000, Potri.016G051800,
Potri.016G052100, Potri.016G052900, Potri.016G059500, Potri.016G061400, Potri.016G067500, Potri.016G068100, Potri.016G076400, Potri.016G079800, Potri.016G079900, Potri.016G083600, Potri.016G085900, Potri.016G092900, Potri.016G095000, Potri.016G097000, Potri.016G097300, Potri.016G097900, Potri.016G099300, Potri.016G104600, Potri.016G114700, Potri.016G115900, Potri.016G126800, Potri.016G127200, Potri.016G132600, Potri.016G139300, Potri.017G002200,
Potri.017G002400, Potri.017G002800, Potri.017G003400, Potri.017G007800, Potri.017G008300, Potri.017G015100, Potri.017G017700, Potri.017G019800, Potri.017G024600, Potri.017G043100, Potri.017G048200, Potri.017G053900, Potri.017G054200, Potri.017G069400, Potri.017G070900, Potri.017G072300, Potri.017G080200, Potri.017G080700, Potri.017G087200, Potri.017G099800, Potri.017G103100, Potri.017G108200, Potri.017G109700, Potri.017G123700, Potri.017G133800,
Potri.017G134000, Potri.017G134900, Potri.017G144200, Potri.017G146100, Potri.018G005800, Potri.018G014100, Potri.018G020400, Potri.018G022300, Potri.018G027800, Potri.018G032200, Potri.018G044200, Potri.018G050100, Potri.018G055900, Potri.018G058900, Potri.018G077800, Potri.018G081200, Potri.018G084300, Potri.018G102400, Potri.018G110700, Potri.018G114500, Potri.018G116700, Potri.018G117600, Potri.018G117700, Potri.018G120600, Potri.018G120800,
Potri.018G121900, Potri.018G144700, Potri.018G149000, Potri.018G149900, Potri.018G152500, Potri.019G020300, Potri.019G029900, Potri.019G036000, Potri.019G047100, Potri.019G049900, Potri.019G058300, Potri.019G058400, Potri.019G070900, Potri.019G080100, Potri.019G086700, Potri.019G089100, Potri.019G096800, Potri.019G113300, Potri.019G120000, Potri.019G128500, Potri.019G130300, Potri.019G130400, Potri.T003500, Potri.T009300, Potri.T012100,
Potri.T012400, Potri.T016900, Potri.T019800, Potri.T019900, Potri.T020000, Potri.T023300, Potri.T024900, Potri.T027700, Potri.T038300, Potri.T053100, Potri.T056000, Potri.T063000, Potri.T066400, Potri.T067300, Potri.T070200, Potri.T072800, Potri.T074800, Potri.T076000, Potri.T076600, Potri.T076800, Potri.T080600, Potri.T081800, Potri.T083200, Potri.T084300, Potri.T087800,
Potri.T091800, Potri.T095600, Potri.T101300, Potri.T109400, Potri.T109500, Potri.T109800, Potri.T110200, Potri.T113400, Potri.T121000, Potri.T121100, Potri.T143900, Potri.T144300, Potri.T146100, Potri.T147200, Potri.T153900, Potri.T154700, Potri.T155800, Potri.T171300, Potri.T176600, Potri.T176700, Potri.T177800, Potri.T182100

Regulon: Potri.004G116100 targets
